Organism: Sulfitobacter sabulilitoris. Proteins placed by automatic annotation (unreviewed entries).

Member: carnitine 3-dehydrogenase (EC 1.1.1.108). Genes: FDT80_06135 (A0A5S3PL76)
  carnitine + NAD(+) = 3-dehydrocarnitine + NADH + H(+) [RHEA:19265]

Pathway: carnitine metabolism (amine and polyamine metabolism) in Sulfitobacter sabulilitoris.
